Pathway: Selenocompound metabolism - Kurthia sp. 11kri321
KEGG pathway kur00450
Organism: Kurthia sp. 11kri321 (Prokaryotes > Bacteria > Bacilli > Kurthia)
Projected from a reference pathway through KEGG orthologs, so not all of it need apply to this organism.
Class: Metabolism > Metabolism of other amino acids

Reactions:
L-Selenocysteine => L-Alanine + Hydrogen selenide. L-Selenocysteine + Reduced acceptor <=> Hydrogen selenide + L-Alanine + Acceptor (R03599, EC 4.4.1.16). Catalysed by cysteine desulfurase / selenocysteine lyase: sufS (ASO14_685).
Selenate => Adenylyl selenate. ATP + Selenate <=> Diphosphate + Adenylyl selenate (R04929, EC 2.7.7.4). Catalysed by sulfate adenylyltransferase: sat (ASO14_2314).
L-Selenocysteine => L-Selenocystathionine. O-Phosphorylhomoserine + L-Selenocysteine <=> L-Selenocystathionine + Orthophosphate (R04944, EC 2.5.1.48). Catalysed by cystathionine gamma-synthase: ASO14_1836.
L-Selenocystathionine => Selenohomocysteine. L-Selenocystathionine + H2O <=> Selenohomocysteine + Ammonia + Pyruvate (R04941, EC 4.4.1.13). Catalysed by cysteine-S-conjugate beta-lyase: metC (ASO14_1837); cysteine-S-conjugate beta-lyase: patB (ASO14_730).
Selenohomocysteine => L-Selenomethionine. Selenohomocysteine + 5-Methyltetrahydropteroyltri-L-glutamate <=> L-Selenomethionine + Tetrahydropteroyltri-L-glutamate (R09365, EC 2.1.1.13, 2.1.1.14). Catalysed by 5-methyltetrahydrofolate--homocysteine methyltransferase: metH (ASO14_348); 5-methyltetrahydropteroyltriglutamate--homocysteine methyltransferase: metE (ASO14_1947); methionine synthase / methylenetetrahydrofolate reductase (NADH): ASO14_347.
L-Selenomethionine => Selenomethionyl-tRNA(Met). ATP + L-Selenomethionine + tRNA(Met) <=> AMP + Diphosphate + Selenomethionyl-tRNA(Met) (R04773, EC 6.1.1.10). Catalysed by methionyl-tRNA synthetase: metG (ASO14_2855).
L-Selenocysteine => L-Selenocystathionine. O-Succinyl-L-homoserine + L-Selenocysteine <=> L-Selenocystathionine + Succinate (R04946, EC 2.5.1.48). Catalysed by cystathionine gamma-synthase: ASO14_1836.
Selenite => Hydrogen selenide. Hydrogen selenide + 3 NADP+ + 3 H2O <=> Selenite + 3 NADPH + 5 H+ (R03596, EC 1.8.1.9). Catalysed by thioredoxin reductase (NADPH): trxB (ASO14_595).
Methylselenic acid => Methaneselenol. 2 NADPH + 2 H+ + Methylselenic acid <=> 2 NADP+ + 2 H2O + Methaneselenol (R09372, EC 1.8.1.9). Catalysed by thioredoxin reductase (NADPH): trxB.
